Protein modification > peptide maturation > mitochondrion > PreP organellar peptidasome
Chondrus crispus, MapMan bin assignment (Mercator4 X4, Ensembl Plants 39)

Identifier: 18.14.2.5
Parent bin: Protein modification > peptide maturation > mitochondrion

Genes assigned to this bin (1):
- CHC_T00008259001 (presequence protease)
